Organism: Veillonella denticariosi JCM 15641. Proteins placed by automatic annotation (unreviewed entries).

Member: UDP-glucose 4-epimerase (EC 5.1.3.2). Genes: galE (VEHSUH05_05785, A0A2S7Z6S0)
  UDP-alpha-D-glucose = UDP-alpha-D-galactose [RHEA:22168]

Pathway: galactose metabolism (carbohydrate metabolism) in Veillonella denticariosi JCM 15641.
